Porphyrin metabolism - Candidatus Woesearchaeota archaeon NC_groundwater_85_Ag_S-0.1um_31_13
KEGG pathway war00860
Organism: Candidatus Woesearchaeota archaeon NC_groundwater_85_Ag_S-0.1um_31_13 (Prokaryotes > Archaea > Woesearchaeota > unclassified Woesearchaeota)
Derived from the reference map by orthology, which does not show that the pathway is active here.
Only part of this genome's gene assignments is listed here.
Class: Metabolism > Metabolism of cofactors and vitamins

[Reactions]
L-Glutamate => L-Glutamyl-tRNA(Glu). tRNA(Glu) + L-Glutamate + ATP <=> L-Glutamyl-tRNA(Glu) + Diphosphate + AMP (R05578, EC 6.1.1.17). Catalysed by glutamyl-tRNA synthetase: gltX (HYS32_04570).
